Pathway: Alanine, aspartate and glutamate metabolism - Corynebacterium aurimucosum
KEGG pathway car00250
Organism: Corynebacterium aurimucosum (Prokaryotes > Bacteria > Actinomycetota > Corynebacterium)
Derived from the reference map by orthology, which does not show that the pathway is active here.
Class: Metabolism > Amino acid metabolism

GABA (gamma-Aminobutyrate) shunt (module M00027, partly present)
Step 1: L-Glutamate => 4-Aminobutanoate. Reaction R00261. No gene is listed for this step.
Step 2: 4-Aminobutanoate <=> Succinate semialdehyde. 4-Aminobutanoate + 2-Oxoglutarate <=> Succinate semialdehyde + L-Glutamate (R01648, EC 2.6.1.19). Catalysed by 4-aminobutyrate aminotransferase / (S)-3-amino-2-methylpropionate transaminase / 5-aminovalerate transaminase: gabT1 (cauri_0643), gabT2 (cauri_0646).
Step 3: Succinate semialdehyde => Succinate. Succinate semialdehyde + NAD+ + H2O <=> Succinate + NADH + H+ (R00713, EC 1.2.1.16). Catalysed by succinate-semialdehyde dehydrogenase / glutarate-semialdehyde dehydrogenase: gabD1 (cauri_0649), cauri_0952, gabD2 (cauri_2495). Alternatively: Succinate semialdehyde + NADP+ + H2O <=> Succinate + NADPH + H+ (R00714, EC 1.2.1.16, 1.2.1.79). Catalysed by succinate-semialdehyde dehydrogenase / glutarate-semialdehyde dehydrogenase: gabD1, cauri_0952, gabD2.

Further reactions
L-Glutamate <=> Ammonia + 2-Oxoglutarate. L-Glutamate + NADP+ + H2O <=> 2-Oxoglutarate + Ammonia + NADPH + H+ (R00248, EC 1.4.1.4). Catalysed by glutamate dehydrogenase (NADP+): gdh (cauri_1607).
L-Glutamate => L-Glutamine. ATP + L-Glutamate + Ammonia <=> ADP + Orthophosphate + L-Glutamine (R00253, EC 6.3.1.2). Catalysed by glutamine synthetase: glnA1 (cauri_1720), glnA2 (cauri_1738).
L-Glutamine => Ammonia + L-Glutamate. L-Glutamine + H2O <=> L-Glutamate + Ammonia (R00256, EC 3.5.1.2, 6.3.5.5). Catalysed by glutaminase: glsK (cauri_1708); carbamoyl-phosphate synthase large subunit: carB (cauri_1179); carbamoyl-phosphate synthase small subunit: carA (cauri_1178); phosphoribosylformylglycinamidine synthase subunit PurQ / glutaminase: purQ (cauri_2179).
L-Glutamine => Carbamoyl phosphate. 2 ATP + L-Glutamine + HCO3- + H2O <=> 2 ADP + Orthophosphate + L-Glutamate + Carbamoyl phosphate (R00575, EC 6.3.5.5). Catalysed by carbamoyl-phosphate synthase large subunit: carB; carbamoyl-phosphate synthase small subunit: carA.
L-Glutamine => D-Glucosamine 6-phosphate. L-Glutamine + D-Fructose 6-phosphate <=> L-Glutamate + D-Glucosamine 6-phosphate (R00768, EC 2.6.1.16). Catalysed by glutamine---fructose-6-phosphate transaminase (isomerizing): glmS (cauri_0461).
L-Glutamine => 5-Phosphoribosylamine. 5-Phosphoribosylamine + Diphosphate + L-Glutamate <=> L-Glutamine + 5-Phospho-alpha-D-ribose 1-diphosphate + H2O (R01072, EC 2.4.2.14). Catalysed by amidophosphoribosyltransferase: purF (cauri_2163).
(S)-1-Pyrroline-5-carboxylate <=> L-Glutamate. (S)-1-Pyrroline-5-carboxylate + NAD+ + 2 H2O <=> L-Glutamate + NADH + H+ (R00707, EC 1.2.1.88). Catalysed by RHH-type transcriptional regulator, proline utilization regulon repressor / proline dehydrogenase / delta 1-pyrroline-5-carboxylate dehydrogenase: putA (cauri_2326).
(S)-1-Pyrroline-5-carboxylate <=> L-Glutamate. (S)-1-Pyrroline-5-carboxylate + NADP+ + 2 H2O <=> L-Glutamate + NADPH + H+ (R00708, EC 1.2.1.88). Catalysed by RHH-type transcriptional regulator, proline utilization regulon repressor / proline dehydrogenase / delta 1-pyrroline-5-carboxylate dehydrogenase: putA.
L-Alanine <=> Pyruvate. L-Alanine + 2-Oxoglutarate <=> Pyruvate + L-Glutamate (R00258, EC 2.6.1.2). Catalysed by alanine-synthesizing transaminase: alaT (cauri_2342).
Pyruvate => L-Alanine. L-Alanine + NAD+ + H2O <=> Pyruvate + Ammonia + NADH + H+ (R00396, EC 1.4.1.1). Catalysed by alanine dehydrogenase: ald (cauri_2048).
L-Asparagine => L-Aspartate. L-Asparagine + H2O <=> L-Aspartate + Ammonia (R00485, EC 3.5.1.1). Catalysed by L-asparaginase: ansA (cauri_1652).
L-Aspartate => Fumarate. L-Aspartate <=> Fumarate + Ammonia (R00490, EC 4.3.1.1). Catalysed by aspartate ammonia-lyase: aspA (cauri_1255).
L-Aspartate <=> L-Asparagine. ATP + L-Aspartate + L-Glutamine + H2O <=> AMP + Diphosphate + L-Asparagine + L-Glutamate (R00578, EC 6.3.5.4). Catalysed by asparagine synthase (glutamine-hydrolysing): ltsA (cauri_1702).
L-Aspartate => N6-(1,2-Dicarboxyethyl)-AMP. GTP + IMP + L-Aspartate <=> GDP + Orthophosphate + N6-(1,2-Dicarboxyethyl)-AMP (R01135, EC 6.3.4.4). Catalysed by adenylosuccinate synthase: purA (cauri_2295).
N6-(1,2-Dicarboxyethyl)-AMP => Fumarate. N6-(1,2-Dicarboxyethyl)-AMP <=> Fumarate + AMP (R01083, EC 4.3.2.2). Catalysed by adenylosuccinate lyase: purB (cauri_2187).
L-Aspartate => N-Carbamoyl-L-aspartate. Carbamoyl phosphate + L-Aspartate <=> Orthophosphate + N-Carbamoyl-L-aspartate (R01397, EC 2.1.3.2). Catalysed by aspartate carbamoyltransferase catalytic subunit: pyrB (cauri_1176).
L-Aspartate => N-(L-Arginino)succinate. ATP + L-Citrulline + L-Aspartate <=> AMP + Diphosphate + N-(L-Arginino)succinate (R01954, EC 6.3.4.5). Catalysed by argininosuccinate synthase: argG (cauri_1346).
N-(L-Arginino)succinate => Fumarate. N-(L-Arginino)succinate <=> Fumarate + L-Arginine (R01086, EC 4.3.2.1). Catalysed by argininosuccinate lyase: argH (cauri_1345).
